Pathway: Lysosome - Vibrio metoecus
KEGG pathway vmt04142
Organism: Vibrio metoecus (Prokaryotes > Bacteria > other Gammaproteobacteria > Vibrio)
The steps and any description are KEGG's general ones. This genome's genes are matched to them by orthology.
Class: Cellular Processes > Transport and catabolism

Genes
* QYQ96_03285: beta-N-acetylhexosaminidase [K12373; EC 3.2.1.52]
* QYQ96_10800: beta-N-acetylhexosaminidase [K12373; EC 3.2.1.52]
* QYQ96_07000: glycoside hydrolase family 2 protein [K01192; EC 3.2.1.25]
